One subsystem of Gut microbiome atlas model msp_1582, a genome-scale metabolic model of unclassified Butyricimonas (metagenomic species pangenome msp_1582): 9 reactions.
The model file names no subsystems; reactions are grouped by the subsystem or pathway that their identifiers have in BiGG, VMH, KEGG or MetaCyc, so a group may be only a fragment of its pathway.

- 3 H2O + GTP → PPi + Formate + H+ + 2,5-Diamino-6-(5'-phosphoribosylamino)-4-pyrimidineone in the cytosol. GTP 7,8-8,9-dihydrolase (pyrophosphate-forming) (EC 3.5.4.25), no gene assigned.
- H2O + H+ + 2,5-Diamino-6-(5'-phosphoribosylamino)-4-pyrimidineone → NH3 + 5-Amino-6--5-phosphoribosylaminouracil in the cytosol. 2,5-Diamino-6-hydroxy-4-(5-phosphoribosylamino)-pyrimidine (EC 3.5.4.26), no gene assigned.
- NADPH + H+ + 5-Amino-6--5-phosphoribosylaminouracil → NADP + 5-Amino-6--5-phosphoribitylaminouracil in the cytosol. 5-amino-6-(5-phosphoribitylamino)uracil:NADP+ 1'-oxidoreductase (EC 1.1.1.193), no gene assigned.
- D-Ribulose5-phosphate → Formate + H+ + 3-4-dihydroxy-2-butanone4-phosphate in the cytosol. 3,4-Dihydroxy-2-butanone 4-phosphate synthase (EC 4.1.99.12), no gene assigned.
- 4--1-D-Ribitylamino-5-aminouracil + 3-4-dihydroxy-2-butanone4-phosphate ⇌ 2 H2O + Phosphate + H+ + 6-7-Dimethyl-8--1-D-ribityllumazine in the cytosol. 6,7-Dimethyl-8-(1-D-ribityl)lumazine:6,7-dimethyl-8-(1-D-ribityl) (EC 2.5.1.9), no gene assigned.
- 2 6-7-Dimethyl-8--1-D-ribityllumazine → Riboflavin + 4--1-D-Ribitylamino-5-aminouracil in the cytosol. 6,7-Dimethyl-8-(1-D-ribityl)lumazine:6,7-dimethyl-8-(1-D-ribityl) (EC 2.5.1.9), no gene assigned.
- ATP + Riboflavin → ADP + FMN in the cytosol. ATP:riboflavin 5'-phosphotransferase (EC 2.7.1.26), no gene assigned.
- ATP + FMN → PPi + FAD in the cytosol. ATP:FMN adenylyltransferase (EC 2.7.7.2), no gene assigned.
- H2O + FMN → Phosphate + H+ + Riboflavin in the cytosol. Riboflavin-5-phosphate phosphohydrolase (acid optimum) (EC 3.1.3.2), no gene assigned.

Subsystem: Riboflavin metabolism